Organism: Limosilactobacillus equigenerosi DSM 18793 = JCM 14505. Proteins placed by automatic annotation (unreviewed entries).

Member: ribonucleoside-diphosphate reductase (EC 1.17.4.1). Genes: FC21_GL001010 (A0A0R1UP32), FC21_GL001009 (A0A0R1UVN5)
  a 2'-deoxyribonucleoside 5'-diphosphate + [thioredoxin]-disulfide + H2O = a ribonucleoside 5'-diphosphate + [thioredoxin]-dithiol [RHEA:23252]

Pathway: DNA replication (genetic information processing) in Limosilactobacillus equigenerosi DSM 18793 = JCM 14505.
